Xylan degradation in Microbacterium ulmi

Class: Glycan degradation. Proteins placed by automatic annotation (unreviewed entries).

Other members. Genes: HLA99_06545 (A0A7Y2LZ41)
